MapMan bin: Cellular respiration > oxidative phosphorylation > cytochrome c oxidase complex > core components > component COX6a
Species: Chenopodium quinoa
Database: MapMan bin assignment (MapMan store resource 546)
Identifier: 2.4.5.1.6
Parent bin: Cellular respiration > oxidative phosphorylation > cytochrome c oxidase complex > core components

Genes assigned to this bin (2):
- aur62003145-ra
- aur62007965-ra
